GMP biosynthesis via salvage pathway in Allomesorhizobium camelthorni

Class: Purine metabolism. Proteins placed by automatic annotation (unreviewed entries).

Sub-pathway: GMP from guanine
Step 1 of 1: hypoxanthine phosphoribosyltransferase (EC 2.4.2.8); xanthine phosphoribosyltransferase (EC 2.4.2.22). Genes: gpt (G6N73_05195, A0A6G4W8U6)
  IMP + diphosphate = hypoxanthine + 5-phospho-alpha-D-ribose 1-diphosphate [RHEA:17973]
  GMP + diphosphate = guanine + 5-phospho-alpha-D-ribose 1-diphosphate [RHEA:25424]
  XMP + diphosphate = xanthine + 5-phospho-alpha-D-ribose 1-diphosphate [RHEA:10800]
